Organism: Mixta theicola. Proteins placed by automatic annotation (unreviewed entries).

Sub-pathway: D-glyceraldehyde 3-phosphate and acetaldehyde from 2-deoxy-alpha-D-ribose 1-phosphate
Step 2 of 2: deoxyribose-phosphate aldolase (EC 4.1.2.4). Genes: deoC (COO59_10705, A0A2K1Q8Z4)
  2-deoxy-D-ribose 5-phosphate = D-glyceraldehyde 3-phosphate + acetaldehyde [RHEA:12821]

Pathway: 2-deoxy-D-ribose 1-phosphate degradation (carbohydrate degradation) in Mixta theicola.
